Sulfur relay system - Bizionia sp. M204
KEGG pathway bia04122
Organism: Bizionia sp. M204 (Prokaryotes > Bacteria > Bacteroidota > Bizionia)
The steps and any description are KEGG's general ones. This genome's genes are matched to them by orthology.
Class: Genetic Information Processing > Folding, sorting and degradation

Ubiquitin and ubiquitin-like proteins (Ubls) are signalling messengers that control many cellular functions, such as cell proliferation, apoptosis, and DNA repair. It is suggested that Ub-protein modification evolved from prokaryotic sulfurtransfer systems. Molybdenum cofactor (Moco) and thiamin are sulfur-containing cofactors whose biosynthesis includes a key sulfur transfer step that uses unique sulfur carrier proteins, MoaD and ThiS. Ubiquitin, MoaD, and ThiS are all structurally related proteins whose C-termini are activated through adenylation by homologous E1-like enzymes. s2T biosynthesis may share similar chemistry with Moco and thiamin synthesis. In Saccharomyces cerevisiae, Urm1 and Uba4 function as part of a ubl protein conjugation system, though they have sequence homology to bacterial sulfur-transfer enzymes and the ability to function in sulfur transfer.

## Interactions and regulation (reference wiring, genes placed by orthology)
- Key: -> activation, -| inhibition, => induced expression, =| repressed expression, --- binding, -+- dissociation, ..> indirect effect, -/- lost interaction, ... state change.
- GMA17_03350 [iscS] -> GMA17_04135 [TST]

## Genes
- GMA17_03350: aminotransferase class V-fold PLP-dependent enzyme [K04487; EC 2.8.1.7]
- GMA17_04135: sulfurtransferase [K01011; EC 2.8.1.1, 2.8.1.2]
- mnmA (GMA17_08300): tRNA 2-thiouridine(34) synthase MnmA [K00566; EC 2.8.1.13]
